Phytoene biosynthesis in Kibdelosporangium aridum

Class: Carotenoid biosynthesis. Proteins placed by automatic annotation (unreviewed entries).

Other members. Genes: SAMN05661093_07920 (A0A1Y5Y0R1)
